One subsystem of KBase model GCF_000972765.1, a genome-scale metabolic model of Verrucomicrobia bacterium IMCC26134: 19 reactions and 18 genes.
The model file names no subsystems; reactions are grouped by the subsystem or pathway that their identifiers have in BiGG, VMH, KEGG or MetaCyc, so a group may be only a fragment of its pathway.

reaction | equation | compartment | EC | gene rule | PMID
N2-Acetyl-L-ornithine:2-oxoglutarate aminotransferase | 2-Oxoglutarate + N-Acetylornithine ⇌ L-Glutamate + 2-Acetamido-5-oxopentanoate | cytosol | 2.6.1.11 | IMCC26134_RS15215 | -
ATP:L-glutamate 5-phosphotransferase | ATP + L-Glutamate ⇌ ADP + L-Glutamyl 5-phosphate | cytosol | 2.7.2.11 | IMCC26134_RS08385 | -
L-glutamate-5-semialdehyde:NADP+ 5-oxidoreductase (phosphorylating) | NADPH + H+ + L-Glutamyl 5-phosphate → NADP + Phosphate + L-Glutamate5-semialdehyde | cytosol | 1.2.1.41 | IMCC26134_RS14945 | -
L-glutamate 5-semialdehyde dehydratase (spontaneous) | L-Glutamate5-semialdehyde → H2O + H+ + 1-Pyrroline-5-carboxylate | cytosol | - | - | -
L-Proline:NADP+ 5-oxidoreductase | NADP + L-Proline ⇌ NADPH + 2 H+ + 1-Pyrroline-5-carboxylate | cytosol | 1.5.1.2 | IMCC26134_RS04485 | -
L-Proline:NAD+ 5-oxidoreductase | NAD + L-Proline ⇌ NADH + 2 H+ + 1-Pyrroline-5-carboxylate | cytosol | 1.5.1.2 | IMCC26134_RS04485 | -
Acetyl-CoA:L-glutamate N-acetyltransferase | Acetyl-CoA + L-Glutamate → CoA + H+ + N-Acetyl-L-glutamate | cytosol | 2.3.1.1 | IMCC26134_RS15225 | -
N2-Acetyl-L-ornithine:L-glutamate N-acetyltransferase | L-Glutamate + N-Acetylornithine ⇌ Ornithine + N-Acetyl-L-glutamate | cytosol | 2.3.1.35 | IMCC26134_RS15225 | -
N2-Acetyl-L-ornithine amidohydrolase | H2O + N-Acetylornithine ⇌ Acetate + Ornithine | cytosol | 3.5.1.14, 3.5.1.16 | IMCC26134_RS13960 | -
Carbamoyl-phosphate:L-ornithine carbamoyltransferase | Ornithine + Carbamoylphosphate → Phosphate + H+ + Citrulline | cytosol | 2.1.3.3 | IMCC26134_RS15210 | -
L-ornithine carboxy-lyase (putrescine-forming) | Ornithine + H+ → CO2 + Putrescine | cytosol | 4.1.1.17 | - | -
ATP:N-acetyl-L-glutamate 5-phosphotransferase | ATP + N-Acetyl-L-glutamate ⇌ ADP + n-acetylglutamyl-phosphate | cytosol | 2.7.2.8 | IMCC26134_RS08790 and IMCC26134_RS15220 | -
N-acetyl-L-glutamate-5-semialdehyde:NADP+ 5-oxidoreductase (phosphrylating) | NADPH + H+ + n-acetylglutamyl-phosphate → NADP + Phosphate + 2-Acetamido-5-oxopentanoate | cytosol | 1.2.1.38 | IMCC26134_RS00275 | -
4-Guanidinobutanamide amidohydrolase | H2O + 4-Guanidinobutanamide → NH3 + 4-Guanidinobutanoate | cytosol | 3.5.1.4 | IMCC26134_RS02860 | -
L-arginine carboxy-lyase (agmatine-forming) | L-Arginine + H+ → CO2 + Agmatine | cytosol | 4.1.1.19 | IMCC26134_RS06290 | -
Agmatine iminohydrolase | H2O + Agmatine → NH3 + N-Carbamoylputrescine | cytosol | 3.5.3.12 | IMCC26134_RS02865 | -
4-Aminobutyraldehyde:NAD+ oxidoreductase | H2O + NADP + 4-Aminobutanal → NADPH + 2 H+ + GABA | cytosol | 1.2.1.3 | IMCC26134_RS07940 and IMCC26134_RS07935 and IMCC26134_RS15305 | -
4-aminobutanal:NAD+ 1-oxidoreductase | H2O + NAD + 4-Aminobutanal → NADH + 2 H+ + GABA | cytosol | 1.2.1.-, 1.2.1.19, 1.2.1.3 | IMCC26134_RS07940 and IMCC26134_RS07935 and IMCC26134_RS15305 | -
Urea-1-carboxylate amidohydrolase | H2O + 3 H+ + Allophanate → 2 CO2 + 2 NH3 | cytosol | 3.5.1.54 | IMCC26134_RS01595 or IMCC26134_RS03245 | -

Genes: IMCC26134_RS08385, IMCC26134_RS15225, IMCC26134_RS15215, IMCC26134_RS02860, IMCC26134_RS06290, IMCC26134_RS08790, IMCC26134_RS15220, IMCC26134_RS04485, IMCC26134_RS13960, IMCC26134_RS07940, IMCC26134_RS07935, IMCC26134_RS15305, IMCC26134_RS14945, IMCC26134_RS00275, IMCC26134_RS01595, IMCC26134_RS03245, IMCC26134_RS02865, IMCC26134_RS15210

Subsystem: Arginine and proline metabolism